A KEGG organism pathway
Organism: Daphnia magna (water flea) (Eukaryotes > Animals > other Arthropods > Crustaceans)
Projected from a reference pathway through KEGG orthologs, so not all of it need apply to this organism.

## Interactions and regulation (reference wiring, genes placed by orthology)
- The complex of 116926037 [EEA1] + Rab5 binds Pi3K59F.

## Genes
- Syx7 (116921239): syntaxin-7 [K13813]
- 116919128: actin, muscle [K05692]
- 116925281: actin, muscle [K05692]
- 116926243: actin, clone 403 [K05692]
- 116930346: actin, clone 403 [K05692]
- 116930638: actin, clone 403-like [K05692]
- 123473917: actin, muscle [K05692]
- shi (116928140): dynamin isoform X2 [K01528; EC 3.6.5.5]
- Syx18 (116920033): syntaxin-18 [K08492]
- Pi3K92E (116918205): phosphatidylinositol 4,5-bisphosphate 3-kinase catalytic subunit beta isoform [K00922; EC 2.7.1.153]
- 116918206: phosphatidylinositol 4,5-bisphosphate 3-kinase catalytic subunit alpha isoform [K00922; EC 2.7.1.153]
- 116919990: phosphatidylinositol 3-kinase regulatory subunit gamma [K02649]
- 116922034: phosphatidylinositol 3-kinase regulatory subunit beta isoform X1 [K02649]
- Gapvd1 (116925073): GTPase-activating protein and VPS9 domain-containing protein 1 [K27566]
- Rabex-5 (116920734): rab5 GDP/GTP exchange factor [K20131]
- Rab5 (116920341): ras-related protein Rab-5C [K07888]
- 116926037: early endosome antigen 1 isoform X2 [K12478]
- Pi3K59F (116925546): phosphatidylinositol 3-kinase catalytic subunit type 3 [K00914; EC 2.7.1.137]
- Hrs (116926502): hepatocyte growth factor-regulated tyrosine kinase substrate [K12182]
- 116919536: V-type proton ATPase catalytic subunit [K02145; EC 7.1.2.2]
- Vha55 (116929971): V-type proton ATPase subunit [K02147]
- Vha44 (116919561): V-type proton ATPase subunit [K02148]

This pathway is Phagosome - Daphnia magna (water flea).
KEGG pathway dmk04145
Class: Cellular Processes > Transport and catabolism
